L-methionine biosynthesis via de novo pathway in Komagataeibacter xylinus

Class: Amino-acid biosynthesis. Proteins placed by automatic annotation (unreviewed entries).

Sub-pathway: L-homocysteine from O-succinyl-L-homoserine
Step 1 of 1. Genes: metZ (CFR75_07135, A0A318PK05)
  O-succinyl-L-homoserine + hydrogen sulfide = L-homocysteine + succinate [RHEA:27826]

Sub-pathway: L-homoserine from L-aspartate
Step 1 of 3: aspartate kinase (EC 2.7.2.4). Genes: CFR75_03300 (A0A318PPC2)
  L-aspartate + ATP = 4-phospho-L-aspartate + ADP [RHEA:23776]
Step 2 of 3: aspartate-semialdehyde dehydrogenase (EC 1.2.1.11). Genes: asd (CFR75_08200, A0A318PMW1)
  L-aspartate 4-semialdehyde + phosphate + NADP(+) = 4-phospho-L-aspartate + NADPH + H(+) [RHEA:24284]

Sub-pathway: L-methionine from L-homocysteine (MetH route)
Step 1 of 1: methionine synthase (EC 2.1.1.13). Genes: metH (CFR75_08495, A0A318PJD6)
  (6S)-5-methyl-5,6,7,8-tetrahydrofolate + L-homocysteine = (6S)-5,6,7,8-tetrahydrofolate + L-methionine [RHEA:11172]

Sub-pathway: O-acetyl-L-homoserine from L-homoserine
Step 1 of 1: homoserine O-acetyltransferase (EC 2.3.1.31). Genes: metAA (CFR75_09005, A0A318PMH5), metXA (CFR75_01520, A0A318PSE8)
  L-homoserine + acetyl-CoA = O-acetyl-L-homoserine + CoA [RHEA:13701]

Not placed at a step:
Other members. Genes: CFR75_06920 (A0A318PNZ0)
